EMBL GEMs Desnuesiella massiliensis mt10: Folate Metabolism
Organism: Desnuesiella massiliensis mt10
15 reactions and 12 genes.
The model file names no subsystems; reactions are grouped by the subsystem or pathway that their identifiers have in BiGG, VMH, KEGG or MetaCyc, so a group may be only a fragment of its pathway.

1. Formimidoyltransferase cyclodeaminase reversible (FTCD), EC 4.3.1.4
   2 H+ + 5forthf c => 5,10-Methenyltetrahydrofolate + Ammonium  (cytosol)

2. Methenyltetrahydrofolate cyclohydrolase (MTHFC), EC 3.5.4.9
   H2O + 5,10-Methenyltetrahydrofolate <=> 10-Formyltetrahydrofolate + H+  (cytosol)
   Genes: WP_055665242.1 or WP_055667630.1 or WP_055667690.1

3. Methylenetetrahydrofolate dehydrogenase (NADP) (MTHFD), EC 1.5.1.5
   5,10-Methylenetetrahydrofolate + NADP+ <=> 5,10-Methenyltetrahydrofolate + NADPH  (cytosol)
   Genes: WP_055667690.1

4. Tetrahydrofolate aminomethyltransferase (THFAT), EC 2.1.2.10
   H2O + 5,10-Methenyltetrahydrofolate => 5-Formyltetrahydrofolate + H+  (cytosol)

5. Aminomethyltransferase (FOMETRi), EC 2.1.2.10
   5-Formyltetrahydrofolate + H+ => H2O + 5,10-Methenyltetrahydrofolate  (cytosol)
   Genes: WP_055665713.1

6. 5 formethyltetrahydrofolate cyclo ligase (FTHFCL), EC 6.3.3.2
   5-Formyltetrahydrofolate + ATP => ADP + 5,10-Methenyltetrahydrofolate + Phosphate  (cytosol)
   Genes: WP_055665713.1

7. 5-Formyltetrahydrofolate (GLUFT), EC 2.1.2.5
   5-Formyltetrahydrofolate + L-Glutamate + H+ => 5,6,7,8-Tetrahydrofolate + N-Formyl-L-glutamate  (cytosol)
   Genes: WP_055665578.1

8. Formate-tetrahydrofolate ligase (FTHFLi), EC 6.3.4.3
   ATP + Formate + 5,6,7,8-Tetrahydrofolate => 10-Formyltetrahydrofolate + ADP + Phosphate  (cytosol)
   Genes: WP_055665242.1 or WP_055667690.1

9. Formimidoyltransferase cyclodeaminase (GLUFORT), EC 4.3.1.4
   L-Glutamate + 5forthf c <=> H+ + 5,6,7,8-Tetrahydrofolate + N-Formimidoyl-L-glutamate  (cytosol)
   Genes: WP_055665578.1

10. Glycine Cleavage System (GLYCL), EC 2.1.2.10
   Glycine + NAD+ + 5,6,7,8-Tetrahydrofolate => CO2 + 5,10-Methylenetetrahydrofolate + NADH + Ammonium  (cytosol)
   Genes: WP_055668999.1 and WP_055669000.1 and WP_055669001.1 and WP_055669002.1 and WP_055669003.1

11. 5,10-methylenetetrahydrofolate reductase (NADH) (MTHFR2), EC 1.5.1.20
   2 H+ + 5,10-Methylenetetrahydrofolate + NADH => 5-Methyltetrahydrofolate + NAD+  (cytosol)
   Genes: WP_055669156.1

12. 5,10-methylenetetrahydrofolate reductase (NADH) (MTHFR2_1), EC 1.5.1.20
   H+ + 5,10-Methylenetetrahydrofolate + NADH => 5-Methyltetrahydrofolate + NAD+  (cytosol)
   Genes: WP_055669156.1

13. Glycolaldehyde dehydrogenase (GCALDD), EC 1.2.1.21
   Glycolaldehyde + H2O + NAD+ => Glycolate + 2 H+ + NADH  (cytosol)

14. Dihydrofolate reductase (DHFOR2)
   7,8-Dihydrofolate + NADP+ <=> NADPH + Folate  (cytosol)
   Genes: WP_055665897.1

15. Folate reductase (FOLR2), EC 1.5.1.3
   NADPH + Folate => 7,8-Dihydrofolate + NADP+  (cytosol)